One subsystem of AGORA2 Streptococcus mitis SPAR10, a genome-scale metabolic model of Streptococcus mitis SPAR10, version 2.01: 8 reactions and 12 genes.

- D-Glutamate <=> 5-Oxo-D-proline + H2O in the cytosol. D-Glutamate hydro-lyase (cyclizing), encoded by SPAR10_RS06710 or WP_004252246.1.
- D-Glutamate <=> L-glutamate in the cytosol. glutamate racemase (EC 5.1.1.3), encoded by 1159208.3.643.peg.
- 2-Oxoglutarate + L-alanine <=> L-glutamate + Pyruvate in the cytosol. L-Alanine Transaminase (EC 2.6.1.2), encoded by 1159208.3.603.peg.
- ATP + L-glutamate + H+ <=> ADP + L-Glutamyl 1-phosphate in the cytosol. ATP:L-glutamate 1-phosphotransferase, encoded by WP_004251787.1 or SPAR10_RS05620 or WP_004251735.1.
- ATP + L-glutamate + Ammonium => ADP + L-glutamine + H+ + phosphate in the cytosol. Glutamine Synthetase (EC 6.3.1.2), encoded by 1159208.3.679_18.peg.
- 2 L-glutamate + NADP+ <=> 2-Oxoglutarate + L-glutamine + H+ + NADPH in the cytosol. L-Glutamate:NADP+ oxidoreductase (transaminating) (EC 1.4.1.13), encoded by SPAR10_RS07060 and SPAR10_RS02980.
- L-glutamate + H2O + NADP+ <=> 2-Oxoglutarate + H+ + NADPH + Ammonium in the cytosol. glutamate dehydrogenase (NADP) (EC 1.4.1.4), encoded by 1159208.3.1067_8.peg.
- 2-Oxoglutarate + L-glutamine + H+ + NADH => 2 L-glutamate + NAD+ in the cytosol. glutamate synthase (NADH2) (EC 1.4.1.13), encoded by 1159208.3.164_2.peg.

Subsystem: Glutamate metabolism